DTTP biosynthesis in Reichenbachiella faecimaris

Class: Pyrimidine metabolism. Proteins placed by automatic annotation (unreviewed entries).

Member: thymidylate synthase (EC 2.1.1.45). Genes: thyA (SAMN04488029_4038, A0A1W2GRA9)
  dUMP + (6R)-5,10-methylene-5,6,7,8-tetrahydrofolate = 7,8-dihydrofolate + dTMP [RHEA:12104]
